# Chromatin organisation > nucleosome remodeling > SWI/SNF chromatin remodeling complexes > BAF-type modules > component AN3/GIF

Organism: Triticum aestivum
Source: MapMan bin assignment (PLAZA 5.0)

Genes assigned to this bin (3):
- LOC123086967 (GRF-interacting factor 1)
- LOC123096017 (GRF-interacting factor 1)
- LOC123091007 (GRF-interacting factor 1)

Identifier: 12.4.1.2.1
Parent bin: Chromatin organisation > nucleosome remodeling > SWI/SNF chromatin remodeling complexes > BAF-type modules
